Pathway: One carbon pool by folate - Metapseudomonas resinovorans
KEGG pathway pre00670
Organism: Metapseudomonas resinovorans (Prokaryotes > Bacteria > other Gammaproteobacteria > Metapseudomonas)
Projected from a reference pathway through KEGG orthologs, so not all of it need apply to this organism.
Class: Metabolism > Metabolism of cofactors and vitamins

[Betaine biosynthesis, choline => betaine (module M00555, complete in this genome)]
Step 1: Choline => Betaine aldehyde. Choline + Acceptor <=> Betaine aldehyde + Reduced acceptor (R01025, EC 1.1.99.1). Catalysed by choline dehydrogenase: betA (PCA10_03930), betA (PCA10_43370).
Step 2: Betaine aldehyde => Betaine. Betaine aldehyde + NAD+ + H2O <=> Betaine + NADH + 2 H+ (R02565, EC 1.2.1.8). Catalysed by betaine-aldehyde dehydrogenase: betB (PCA10_03940), PCA10_08540, PCA10_16950, PCA10_36240. Alternatively: Betaine aldehyde + NADP+ + H2O <=> Betaine + NADPH + 2 H+ (R02566, EC 1.2.1.8). Catalysed by betaine-aldehyde dehydrogenase: betB, PCA10_08540, PCA10_16950, PCA10_36240.

[Cysteine biosynthesis, homocysteine + serine => cysteine (module M00338, complete in this genome)]
Step 1: L-Serine + L-Homocysteine => L-Cystathionine. L-Serine + L-Homocysteine <=> L-Cystathionine + H2O (R01290, EC 4.2.1.22). Catalysed by cystathionine beta-synthase: PCA10_03010.
Step 2: L-Cystathionine => L-Cysteine. L-Cystathionine + H2O <=> L-Cysteine + Ammonia + 2-Oxobutanoate (R01001, EC 4.4.1.1). Catalysed by cystathionine gamma-lyase: PCA10_03020.

[Methionine degradation (module M00035, partly present)]
Step 1: L-Methionine => S-Adenosyl-L-methionine. Orthophosphate + Diphosphate + S-Adenosyl-L-methionine <=> ATP + L-Methionine + H2O (R00177, EC 2.5.1.6). Catalysed by S-adenosylmethionine synthetase: metK (PCA10_03710).
Step 2: S-Adenosyl-L-methionine => S-Adenosyl-L-homocysteine. Reaction R04858. No gene is listed for this step.
Step 3: S-Adenosyl-L-homocysteine => L-Homocysteine. S-Adenosyl-L-homocysteine + H2O <=> Adenosine + L-Homocysteine (R00192, EC 3.13.2.1). Catalysed by adenosylhomocysteinase: ahcY (PCA10_03650).
Step 4: L-Serine + L-Homocysteine => L-Cystathionine. Reaction R01290 (PCA10_03010), as in step 1 of module M00338.

[C1-unit interconversion, prokaryotes (module M00140, partly present)]
Step 1: Tetrahydrofolate <=> 5,10-Methylenetetrahydrofolate. 5,10-Methylenetetrahydrofolate + Glycine + H2O <=> Tetrahydrofolate + L-Serine (R00945, EC 2.1.2.1). Catalysed by glycine hydroxymethyltransferase: glyA (PCA10_04430), glyA (PCA10_09050), glyA (PCA10_43460).
Step 2: 5,10-Methylenetetrahydrofolate <=> 5,10-Methenyltetrahydrofolate. 5,10-Methylenetetrahydrofolate + NADP+ <=> 5,10-Methenyltetrahydrofolate + NADPH (R01220, EC 1.5.1.5). Catalysed by methylenetetrahydrofolate dehydrogenase (NADP+) / methenyltetrahydrofolate cyclohydrolase: folD (PCA10_14250), folD (PCA10_14400), folD (PCA10_36880).
Step 3: 5,10-Methenyltetrahydrofolate <=> 10-Formyltetrahydrofolate. 5,10-Methenyltetrahydrofolate + H2O <=> 10-Formyltetrahydrofolate + H+ (R01655, EC 3.5.4.9). Catalysed by methylenetetrahydrofolate dehydrogenase (NADP+) / methenyltetrahydrofolate cyclohydrolase: folD.
Step 4: 10-Formyltetrahydrofolate <=> Tetrahydrofolate. Reaction R00943. No gene is listed for this step.

[Further reactions]
5-Methyltetrahydrofolate <=> Tetrahydrofolate. 5-Methyltetrahydrofolate + L-Homocysteine <=> Tetrahydrofolate + L-Methionine (R00946, EC 2.1.1.13). Catalysed by 5-methyltetrahydrofolate--homocysteine methyltransferase: metH (PCA10_36480).
Tetrahydrofolate <=> 5,10-Methylenetetrahydrofolate. [Protein]-S8-aminomethyldihydrolipoyllysine + Tetrahydrofolate <=> Dihydrolipoylprotein + 5,10-Methylenetetrahydrofolate + Ammonia (R04125, EC 2.1.2.10). Catalysed by glycine cleavage system T protein (aminomethyltransferase): gcvT (PCA10_31630), gcvT (PCA10_43480), gcvT (PCA10_54370).
5,10-Methylenetetrahydrofolate <=> Dihydrofolate. dUMP + 5,10-Methylenetetrahydrofolate <=> Dihydrofolate + dTMP (R02101, EC 2.1.1.45). Catalysed by thymidylate synthase: thyA (PCA10_02400).
Dihydrofolate <=> Tetrahydrofolate. Tetrahydrofolate + NAD+ <=> Dihydrofolate + NADH + H+ (R00936, EC 1.5.1.3). Catalysed by dihydrofolate reductase: folA (PCA10_02450); dihydromonapterin reductase / dihydrofolate reductase: folM (PCA10_47610).
Dihydrofolate <=> Tetrahydrofolate. Tetrahydrofolate + NADP+ <=> Dihydrofolate + NADPH + H+ (R00939, EC 1.5.1.3). Catalysed by dihydrofolate reductase: folA; dihydromonapterin reductase / dihydrofolate reductase: folM.
5,10-Methylenetetrahydrofolate => 5-Methyltetrahydrofolate. 5-Methyltetrahydrofolate + NAD+ <=> 5,10-Methylenetetrahydrofolate + NADH + H+ (R07168, EC 1.5.1.54). Catalysed by methylenetetrahydrofolate reductase (NADH): metF (PCA10_03640).
5,10-Methenyltetrahydrofolate => Folinic acid. Folinic acid <=> 5,10-Methenyltetrahydrofolate + H2O (R02300, EC 2.1.2.10). Catalysed by glycine cleavage system T protein (aminomethyltransferase): gcvT.
Folinic acid => 5,10-Methenyltetrahydrofolate. ATP + Folinic acid + H+ <=> ADP + Orthophosphate + 5,10-Methenyltetrahydrofolate (R02301, EC 6.3.3.2). Catalysed by 5-formyltetrahydrofolate cyclo-ligase: PCA10_54460.
5,10-Methenyltetrahydrofolate => Tetrahydrofolate. 5'-Phosphoribosylglycinamide + 5,10-Methenyltetrahydrofolate + H2O <=> 5'-Phosphoribosyl-N-formylglycinamide + Tetrahydrofolate (R04326, EC 2.1.2.2). Catalysed by phosphoribosylglycinamide formyltransferase 1: purN (PCA10_44530).
10-Formyltetrahydrofolate => Tetrahydrofolate. 10-Formyltetrahydrofolate + H2O <=> Formate + Tetrahydrofolate (R00944, EC 3.5.1.10). Catalysed by formyltetrahydrofolate deformylase: purU (PCA10_04480), purU (PCA10_12130), purU (PCA10_14260), purU (PCA10_14410).
10-Formyltetrahydrofolate <=> Tetrahydrofolate. 10-Formyltetrahydrofolate + 5'-Phosphoribosylglycinamide <=> Tetrahydrofolate + 5'-Phosphoribosyl-N-formylglycinamide (R04325, EC 2.1.2.2). Catalysed by phosphoribosylglycinamide formyltransferase 1: purN.
10-Formyltetrahydrofolate <=> Tetrahydrofolate. 10-Formyltetrahydrofolate + 1-(5'-Phosphoribosyl)-5-amino-4-imidazolecarboxamide <=> Tetrahydrofolate + 1-(5'-Phosphoribosyl)-5-formamido-4-imidazolecarboxamide (R04560, EC 2.1.2.3). Catalysed by phosphoribosylaminoimidazolecarboxamide formyltransferase / IMP cyclohydrolase: purH (PCA10_51000).
Folate => Tetrahydrofolate. Tetrahydrofolate + 2 NAD+ <=> Folate + 2 NADH + 2 H+ (R00937, EC 1.5.1.3). Catalysed by dihydrofolate reductase: folA.
Folate => Tetrahydrofolate. Tetrahydrofolate + 2 NADP+ <=> Folate + 2 NADPH + 2 H+ (R00940, EC 1.5.1.3). Catalysed by dihydrofolate reductase: folA.
Folate <=> Dihydrofolate. Dihydrofolate + NAD+ <=> Folate + NADH + H+ (R02235, EC 1.5.1.3). Catalysed by dihydrofolate reductase: folA.
Folate <=> Dihydrofolate. Dihydrofolate + NADP+ <=> Folate + NADPH + H+ (R02236, EC 1.5.1.3). Catalysed by dihydrofolate reductase: folA.

[Other genes on the map]
gcvP (PCA10_31610): glycine dehydrogenase [K00281; EC 1.4.4.2]
gcvP (PCA10_43450): glycine dehydrogenase [K00281; EC 1.4.4.2]
gcvP (PCA10_54350): glycine dehydrogenase [K00281; EC 1.4.4.2]
lpd (PCA10_21700): dihydrolipoyl dehydrogenase [K00382; EC 1.8.1.4]
lpd (PCA10_24670): dihydrolipoyl dehydrogenase [K00382; EC 1.8.1.4]
gcvH (PCA10_31600): glycine cleavage system H protein [K02437]
gcvH (PCA10_43440): glycine cleavage system H protein [K02437]
gcvH (PCA10_54360): glycine cleavage system H protein [K02437]

[Modules complete in this genome]
Cysteine biosynthesis, homocysteine + serine => cysteine (M00338)
Betaine biosynthesis, choline => betaine (M00555)
Glycine cleavage system (M00621)
